A KEGG organism pathway
Organism: Malus sylvestris (European crab apple) (Eukaryotes > Plants > Eudicots > Rose family)
The steps and any description are KEGG's general ones. This genome's genes are matched to them by orthology.

## Reaction sequence 1
1. L-Glutamate => gamma-L-Glutamyl-L-cysteine. ATP + L-Glutamate + L-Cysteine <=> ADP + Orthophosphate + gamma-L-Glutamyl-L-cysteine (R00894, EC 6.3.2.2). Catalysed by glutamate---cysteine ligase: LOC126626487 (126626487), LOC126599865 (126599865), LOC126630677 (126630677).
2. gamma-L-Glutamyl-L-cysteine => Glutathione. ATP + gamma-L-Glutamyl-L-cysteine + Glycine <=> ADP + Orthophosphate + Glutathione (R00497, EC 6.3.2.3). Catalysed by glutathione synthase: GSH2 (126619078), 126594171.

## Further reactions
gamma-L-Glutamyl-L-cysteine => L-Cysteine + 5-Oxoproline. gamma-L-Glutamyl-L-cysteine <=> 5-Oxoproline + L-Cysteine (R02743, EC 4.3.2.9). Catalysed by gamma-glutamylcyclotransferase, plant: 126632224, 126632251, 126604283.
5-Oxoproline => L-Glutamate. ATP + 5-Oxoproline + 2 H2O <=> ADP + Orthophosphate + L-Glutamate (R00251, EC 3.5.2.9). Catalysed by 5-oxoprolinase (ATP-hydrolysing): OXP1 (126628036).
NADPH + Glutathione disulfide => NADP+ + Glutathione. 2 Glutathione + NADP+ <=> Glutathione disulfide + NADPH + H+ (R00115, EC 1.8.1.7). Catalysed by glutathione reductase (NADPH): LOC126585881 (126585881), GR1 (126618822), LOC126623442 (126623442).
Glutathione => Glutathione disulfide. Hydrogen peroxide + 2 Glutathione <=> Glutathione disulfide + 2 H2O (R00274, EC 1.11.1.9). Catalysed by glutathione peroxidase: LOC126625499 (126625499), LOC126598539 (126598539), LOC126598546 (126598546), LOC126600256 (126600256), LOC126627344 (126627344), LOC126627346 (126627346), LOC126627347 (126627347), LOC126604008 (126604008), LOC126619812 (126619812), LOC126633337 (126633337).
Glutathione => Cys-Gly + L-Glutamate. Glutathione + H2O <=> Cys-Gly + L-Glutamate (R00494, EC 3.4.19.13). Catalysed by gamma-glutamyltranspeptidase / glutathione hydrolase / leukotriene-C4 hydrolase: GGT4 (126604033), 126621672, LOC126593995 (126593995), LOC126596795 (126596795).
Cys-Gly => Glycine + L-Cysteine. Cys-Gly + H2O <=> L-Cysteine + Glycine (R00899, EC 3.4.11.1, 3.4.11.2). Catalysed by leucyl aminopeptidase: LOC126603979 (126603979), LOC126605197 (126605197), 126595481; aminopeptidase N: 126625999, 126599516.
Glutathione <=> Glutathione disulfide. Dehydroascorbate + 2 Glutathione <=> Glutathione disulfide + Ascorbate (R01108, EC 1.8.5.1). Catalysed by glutathione dehydrogenase/transferase: LOC126583417 (126583417), LOC126628119 (126628119), LOC126622992 (126622992).
Glutathione + L-Amino acid => (5-L-Glutamyl)-L-amino acid + Cys-Gly. Glutathione + L-Amino acid <=> Cys-Gly + (5-L-Glutamyl)-L-amino acid (R01262, EC 2.3.2.2). Catalysed by gamma-glutamyltranspeptidase / glutathione hydrolase / leukotriene-C4 hydrolase: GGT4, 126621672, LOC126593995, LOC126596795.
(5-L-Glutamyl)-L-amino acid <=> 5-Oxoproline + L-Amino acid (R03749, EC 4.3.2.9). Catalysed by gamma-glutamylcyclotransferase, plant: 126632224, 126632251, 126604283.
RX + Glutathione => R-S-Glutathione. RX + Glutathione <=> Halide + R-S-Glutathione (R03522, EC 2.5.1.18). Catalysed by glutathione S-transferase: 126582349, 126582350, 126625616, 126626106, 126583757, 126610662, 126611144, 126611145, 126611146, 126584467, 126599563, 126599564, 126585983, 126585986, 126612514, 126612525, GSTT1 (126627343), 126627536, 126614676, 126587516, 126587517, 126587518, 126615161, 126615162, 126615163, 126589442, 126589978, 126589990, 126590501, 126631701, 126618841, 126618842, 126618843, 126618997, 126632459, 126592259, 126619600, 126619601, 126619602, 126619994, 126633795, 126605517, 126620789, 126634625, 126593799, 126606706, 126622230, 126622231, 126622739, 126622740, 126622741, 126623146, 126623148, 126596116, 126596117, 126624946; glutathione dehydrogenase/transferase: LOC126583417, LOC126628119, LOC126622992.
R-S-Glutathione => R-S-Cysteinylglycine + L-Glutamate. R-S-Glutathione + H2O <=> R-S-Cysteinylglycine + L-Glutamate (R03916, EC 2.3.2.2). Catalysed by gamma-glutamyltranspeptidase / glutathione hydrolase / leukotriene-C4 hydrolase: GGT4, 126621672, LOC126593995, LOC126596795.
R-S-Cysteinylglycine => S-Substituted L-cysteine + Glycine. R-S-Cysteinylglycine + H2O <=> S-Substituted L-cysteine + Glycine (R04951, EC 3.4.11.1, 3.4.11.2). Catalysed by leucyl aminopeptidase: LOC126603979, LOC126605197, 126595481; aminopeptidase N: 126625999, 126599516.
Glutathione => Glutathione disulfide. 2 Glutathione + ROOH <=> Glutathione disulfide + H2O + ROH (R12578, EC 1.11.1.27). Catalysed by peroxiredoxin 6: PER1 (126595127).
Tryparedoxin => Tryparedoxin disulfide. 2'-Deoxyribonucleoside diphosphate + Tryparedoxin disulfide + H2O <=> Ribonucleoside diphosphate + Tryparedoxin (R08363, EC 1.17.4.1). Catalysed by ribonucleoside-diphosphate reductase subunit M1: 126627882, 126604459; ribonucleoside-diphosphate reductase subunit M2: 126597766, 126609785, TSO2 (126583853), 126606832.
Trypanothione => Trypanothione disulfide. 2'-Deoxyribonucleoside diphosphate + Trypanothione disulfide + H2O <=> Ribonucleoside diphosphate + Trypanothione (R08364, EC 1.17.4.1). Catalysed by ribonucleoside-diphosphate reductase subunit M1: 126627882, 126604459; ribonucleoside-diphosphate reductase subunit M2: 126597766, 126609785, TSO2, 126606832.
NADP+ => NADPH. Isocitrate + NADP+ <=> 2-Oxoglutarate + CO2 + NADPH + H+ (R00267, EC 1.1.1.42). Catalysed by isocitrate dehydrogenase: 126583511, 126610542, 126612506, 126634282, 126622218.
NADP+ => NADPH. 6-Phospho-D-gluconate + NADP+ <=> D-Ribulose 5-phosphate + CO2 + NADPH + H+ (R01528, EC 1.1.1.44). Catalysed by 6-phosphogluconate dehydrogenase: LOC126582987 (126582987), LOC126598849 (126598849), LOC126611037 (126611037).
NADP+ => NADPH. beta-D-Glucose 6-phosphate + NADP+ <=> D-Glucono-1,5-lactone 6-phosphate + NADPH + H+ (R02736, EC 1.1.1.363, 1.1.1.49). Catalysed by glucose-6-phosphate 1-dehydrogenase: 126597283, 126583306, 126612006, G6PD4 (126619383), 126582218, G6PD2 (126608687).
Ascorbate => Dehydroascorbate. Ascorbate + Hydrogen peroxide <=> Dehydroascorbate + 2 H2O (R00644, EC 1.11.1.11). Catalysed by L-ascorbate peroxidase: LOC126613863 (126613863), LOC126615748 (126615748), APX2 (126617694), LOC126589851 (126589851), APX6 (126603873), TAPX (126632506), LOC126604926 (126604926), LOC126604927 (126604927), LOC126594449 (126594449), LOC126623325 (126623325).
L-Ornithine => Putrescine. L-Ornithine <=> Putrescine + CO2 (R00670, EC 4.1.1.17). Catalysed by ornithine decarboxylase: 126621013.
Putrescine => Spermidine. S-Adenosylmethioninamine + Putrescine <=> 5'-Methylthioadenosine + Spermidine (R01920, EC 2.5.1.16). Catalysed by spermidine synthase: 126626219, 126600779, 126627776, 126595097, 126607322, 126624492.
Cadaverine => Aminopropylcadaverine. S-Adenosylmethioninamine + Cadaverine <=> 5'-Methylthioadenosine + Aminopropylcadaverine (R08359, EC 2.5.1.16). Catalysed by spermidine synthase: 126626219, 126600779, 126627776, 126595097, 126607322, 126624492.

## Compounds on the reference map, across all species
NADPH; NADP+; Acetyl-CoA; L-Glutamate; Glycine; Glutathione; Ascorbate; L-Ornithine; L-Cysteine; Glutathione disulfide; Putrescine; L-Amino acid; Spermidine; gamma-L-Glutamyl-L-cysteine; Spermine; RX; Cys-Gly; Cadaverine; 5-Oxoproline; Trypanothione; R-S-Glutathione; Trypanothione disulfide; Bis-gamma-glutamylcystine; (5-L-Glutamyl)-L-amino acid; Dehydroascorbate; S-Substituted L-cysteine; S-Substituted N-acetyl-L-cysteine; R-S-Cysteinylglycine; Glutathionylspermidine; Glutathionylspermine; Bis(glutathionyl)spermine; Bis(glutathionyl)spermine disulfide; Aminopropylcadaverine; Glutathionylaminopropylcadaverine; Homotrypanothione; Homotrypanothione disulfide; Tryparedoxin; Tryparedoxin disulfide

Name of this pathway: Glutathione metabolism - Malus sylvestris (European crab apple)
KEGG pathway msyl00480
Class: Metabolism > Metabolism of other amino acids

## Modules complete in this genome
Glutathione biosynthesis, glutamate => glutathione (M00118)

## Related pathways
Arginine biosynthesis; Alanine, aspartate and glutamate metabolism; Cysteine and methionine metabolism; Taurine and hypotaurine metabolism; Cyanoamino acid metabolism
